A KEGG organism pathway
Organism: Yamadazyma tenuis (Eukaryotes > Fungi > Ascomycetes > Pichiomycetes)
Projected from a reference pathway through KEGG orthologs, so not all of it need apply to this organism.

[Interactions and regulation (reference wiring, genes placed by orthology)]
  VPS27 binds VPS23.
  GSP1 binds CRM1.

[Genes]
  GSP1 (18246948): GTP-binding nuclear protein Ran [K07936]
  ESS1 (18247623): peptidyl-prolyl cis-trans isomerase Pin1 [K09578; EC 5.2.1.8]
  VPS27 (18250157): hepatocyte growth factor-regulated tyrosine kinase substrate [K12182]
  VPS23 (18249242): ESCRT-I complex subunit TSG101 [K12183]
  SNF7 (18247200): ESCRT-III subunit protein snf7 [K12194]
  VPS20 (18248166): charged multivesicular body protein 6 [K12195]
  VPS4 (18247012): vacuolar protein-sorting-associated protein 4 [K12196]
  CRM1 (18249295): exportin-1 [K14290]
  SPT4 (18246410): transcription elongation factor SPT4 [K15171]
  MTR10 (18250650): transportin-3 [K15436]

Name of this pathway: Viral life cycle - HIV-1 - Yamadazyma tenuis
KEGG pathway cten03250
Class: Genetic Information Processing > Information processing in viruses
